Molybdopterin biosynthesis in Cognatundibacterium oligocarboniphilum

Class: Cofactor biosynthesis. Proteins placed by automatic annotation (unreviewed entries).

Member: molybdopterin synthase (EC 2.8.1.12). Genes: moaE (HV832_09290, A0A850QKF7)
  2 [molybdopterin-synthase sulfur-carrier protein]-C-terminal-Gly-aminoethanethioate + cyclic pyranopterin phosphate + H2O = molybdopterin + 2 [molybdopterin-synthase sulfur-carrier protein]-C-terminal Gly-Gly + 2 H(+) [RHEA:26333]
Member: molybdopterin adenylyltransferase (EC 2.7.7.75). Genes: mog (HV832_03085, A0A850QD73)
  molybdopterin + ATP + H(+) = adenylyl-molybdopterin + diphosphate [RHEA:31331]
Member: molybdopterin molybdotransferase (EC 2.10.1.1). Genes: HV832_09280 (A0A850QKV4), HV832_09490 (A0A850QNU6)
  adenylyl-molybdopterin + molybdate = Mo-molybdopterin + AMP + H(+) [RHEA:35047]
Member: GTP 3',8-cyclase (EC 4.1.99.22). Genes: moaA (HV832_03520, A0A850QHN0), moaA (HV832_09500, A0A850QPQ6)
  GTP + AH2 + S-adenosyl-L-methionine = (8S)-3',8-cyclo-7,8-dihydroguanosine 5'-triphosphate + 5'-deoxyadenosine + L-methionine + A + H(+) [RHEA:49576]
Member: cyclic pyranopterin monophosphate synthase (EC 4.6.1.17). Genes: moaC (HV832_11470, A0A850QP29)
  (8S)-3',8-cyclo-7,8-dihydroguanosine 5'-triphosphate = cyclic pyranopterin phosphate + diphosphate [RHEA:49580]
